Organism: Rhodococcoides kyotonense. Proteins placed by automatic annotation (unreviewed entries).

Sub-pathway: chorismate from D-erythrose 4-phosphate and phosphoenolpyruvate
Step 1 of 7: 3-deoxy-7-phosphoheptulonate synthase (EC 2.5.1.54). Genes: A3K89_03825 (A0A177YG31), A3K89_00920 (A0A177YP71), SAMN05421642_102253 (A0A239EA95), SAMN05421642_111161 (A0A239KY48)
  D-erythrose 4-phosphate + phosphoenolpyruvate + H2O = 7-phospho-2-dehydro-3-deoxy-D-arabino-heptonate + phosphate [RHEA:14717]
Step 2 of 7: 3-dehydroquinate synthase (EC 4.2.3.4). Genes: aroB (A3K89_02570, A0A177YFT3), aroB (SAMN05421642_101183, A0A239CTF5)
  7-phospho-2-dehydro-3-deoxy-D-arabino-heptonate = 3-dehydroquinate + phosphate [RHEA:21968]
Step 3 of 7: 3-dehydroquinate dehydratase (EC 4.2.1.10). Genes: aroQ (A3K89_06230, A0A177YCG5), SAMN05421642_11576 (A0A239M0Q7), aroQ (SAMN05421642_1196, A0A239MLM7)
  3-dehydroquinate = 3-dehydroshikimate + H2O [RHEA:21096]
Step 4 of 7: shikimate dehydrogenase (NADP(+)) (EC 1.1.1.25). Genes: A3K89_02590 (A0A177YFI9), SAMN05421642_101187 (A0A239CTX1)
  shikimate + NADP(+) = 3-dehydroshikimate + NADPH + H(+) [RHEA:17737]
Step 5 of 7: shikimate kinase (EC 2.7.1.71). Genes: aroK (A3K89_02575, A0A177YFI6), aroK (SAMN05421642_101184, A0A239CSB8)
  shikimate + ATP = 3-phosphoshikimate + ADP + H(+) [RHEA:13121]
Step 6 of 7: 3-phosphoshikimate 1-carboxyvinyltransferase (EC 2.5.1.19). Genes: aroA (A3K89_15690, A0A177YND5), aroA (SAMN05421642_114109, A0A239LVF6)
  3-phosphoshikimate + phosphoenolpyruvate = 5-O-(1-carboxyvinyl)-3-phosphoshikimate + phosphate [RHEA:21256]
Step 7 of 7: chorismate synthase (EC 4.2.3.5). Genes: aroC (A3K89_02580, A0A177YFM7), aroC (SAMN05421642_101185, A0A239CSS8)
  5-O-(1-carboxyvinyl)-3-phosphoshikimate = chorismate + phosphate [RHEA:21020]

Pathway: chorismate biosynthesis (metabolic intermediate biosynthesis) in Rhodococcoides kyotonense.
